Organism: Candidimonas nitroreducens. Proteins placed by automatic annotation (unreviewed entries).

Sub-pathway: xanthine from guanine
Step 1 of 1: guanine deaminase (EC 3.5.4.3). Genes: guaD (CEY11_05310, A0A225MUL1)
  guanine + H2O + H(+) = xanthine + NH4(+) [RHEA:14665]

Pathway: guanine degradation (purine metabolism) in Candidimonas nitroreducens.
